Pathway: Oxidative phosphorylation - Nostoc cf. commune
KEGG pathway ncf00190
Organism: Nostoc cf. commune (Prokaryotes > Bacteria > Cyanobacteriota > Nostoc)
Derived from the reference map by orthology, which does not show that the pathway is active here.
Only part of this genome's gene assignments is listed here.
Class: Metabolism > Energy metabolism

[Reactions]
- Succinate + Quinone => Fumarate + Hydroquinone. Quinone + Succinate <=> Hydroquinone + Fumarate (R02164, EC 1.3.5.1). Catalysed by succinate dehydrogenase flavoprotein subunit: sdhA (ANSO36C_11160); succinate dehydrogenase iron-sulfur subunit: ANSO36C_42710.
- Ubiquinone + NADH + H+ => Ubiquinol + NAD+. Ubiquinone + NADH + H+ + 4 H+ <=> Ubiquinol + NAD+ + 4 H+ (R11945, EC 7.1.1.2). Catalysed by NAD(P)H-quinone oxidoreductase subunit 1: ndhA (ANSO36C_47940); NAD(P)H-quinone oxidoreductase subunit 2: ndhB (ANSO36C_23430); NAD(P)H-quinone oxidoreductase subunit 3: ndhC (ANSO36C_34220); NAD(P)H-quinone oxidoreductase subunit 4: ndhD2_1 (ANSO36C_00700), ndhD2_2 (ANSO36C_00750), ndhD_1 (ANSO36C_05800), ndhD_2 (ANSO36C_12850), ndhD1 (ANSO36C_49410); NAD(P)H-quinone oxidoreductase subunit 4L: ndhE (ANSO36C_47970); NAD(P)H-quinone oxidoreductase subunit 5: ndhF (ANSO36C_05830), ndhF4 (ANSO36C_12860), ndhF1 (ANSO36C_49370); NAD(P)H-quinone oxidoreductase subunit 6: ndhG (ANSO36C_47960); NAD(P)H-quinone oxidoreductase subunit H: ndhH (ANSO36C_07030); NAD(P)H-quinone oxidoreductase subunit I: ndhI (ANSO36C_47950); NAD(P)H-quinone oxidoreductase subunit J: ndhJ (ANSO36C_34240); NAD(P)H-quinone oxidoreductase subunit K: ndhK (ANSO36C_34230); NAD(P)H-quinone oxidoreductase subunit M: ndhM (ANSO36C_21700); NAD(P)H-quinone oxidoreductase subunit N: ndhN (ANSO36C_36660).

[Other genes on the map]
- cydA (ANSO36C_47440): (GenBank) cytochrome ubiquinol oxidase subunit I [K00425; EC 7.1.1.7]
- ppa (ANSO36C_37150): (GenBank) inorganic pyrophosphatase [K01507; EC 3.6.1.1]
- atpB (ANSO36C_19240): F-type H+-transporting ATPase subunit a [K02108]
- atpF (ANSO36C_19210): F-type H+-transporting ATPase subunit b [K02109]
- atpG_2 (ANSO36C_19220): F-type H+-transporting ATPase subunit b [K02109]
- atpE (ANSO36C_19230): F-type H+-transporting ATPase subunit c [K02110]
- atpA (ANSO36C_19190): (GenBank) ATP synthase subunit alpha [K02111; EC 7.1.2.2, 7.2.2.1]
- atpD (ANSO36C_46060): (GenBank) ATP synthase subunit beta [K02112; EC 7.1.2.2, 7.2.2.1]
- atpH (ANSO36C_19200): F-type H+-transporting ATPase subunit delta [K02113]
- atpC (ANSO36C_46050): F-type H+-transporting ATPase subunit epsilon [K02114]
- atpG_1 (ANSO36C_19180): F-type H+-transporting ATPase subunit gamma [K02115]
- ctaB (ANSO36C_01550): (GenBank) protoheme IX farnesyltransferase [K02257; EC 2.5.1.141]
- ANSO36C_01540: cytochrome c oxidase subunit I [K02259; EC 1.17.99.9]
- ctaD_1 (ANSO36C_01510): (GenBank) cytochrome c oxidase subunit 1 [K02274; EC 7.1.1.9]
- ctaD_2 (ANSO36C_26900): (GenBank) cytochrome c oxidase subunit 1 [K02274; EC 7.1.1.9]
- ctaD_3 (ANSO36C_47260): (GenBank) cytochrome c oxidase subunit 1 [K02274; EC 7.1.1.9]
- ctaD_4 (ANSO36C_54540): (GenBank) cytochrome c oxidase subunit 1 [K02274; EC 7.1.1.9]
- ctaC_1 (ANSO36C_26910): (GenBank) cytochrome c oxidase subunit 2 [K02275; EC 7.1.1.9]
- ctaC_2 (ANSO36C_47250): (GenBank) cytochrome c oxidase subunit 2 [K02275; EC 7.1.1.9]
- ctaC_3 (ANSO36C_54550): (GenBank) cytochrome c oxidase subunit 2 [K02275; EC 7.1.1.9]
- ctaE_1 (ANSO36C_26880): (GenBank) cytochrome b6 [K02276; EC 7.1.1.9]
- ctaE_2 (ANSO36C_47280): (GenBank) cytochrome b6 [K02276; EC 7.1.1.9]
- ctaE_3 (ANSO36C_54530): (GenBank) cytochrome b6 [K02276; EC 7.1.1.9]
- ANSO36C_48280: NADH dehydrogenase [K03885; EC 1.6.5.9]
- ANSO36C_25990: polyphosphate kinase 2 [K22468; EC 2.7.4.34]

[Modules complete in this genome]
- NAD(P)H:quinone oxidoreductase, chloroplasts and cyanobacteria (M00145)
- Cytochrome c oxidase, prokaryotes (M00155)
- F-type ATPase, prokaryotes and chloroplasts (M00157)
